Organism: Thermocoleostomius sinensis A174, genome GCF_026802175.1 (Cyanobacteriota); 15 of 15 orthologous groups of one pathway present.

- AccA, Acetyl-CoA carboxylase alpha subunit (COG0825; EC 6.4.1.2): OXH18_RS07695 (WP_268611909.1, 327 aa)
- AccB, Biotin carboxyl carrier protein (COG0511): OXH18_RS14540 (WP_268607815.1, 164 aa)
- AccC, Biotin carboxylase (COG0439; EC 6.3.4.14): OXH18_RS07140 (WP_268611793.1, 540 aa)
- AccD, Acetyl-CoA carboxylase beta subunit (COG0777; EC 6.4.1.2): OXH18_RS15960 (WP_268608090.1, 314 aa)
- FabD, Malonyl CoA-acyl carrier protein transacylase (COG0331; EC 2.3.1.39): OXH18_RS05825 (WP_268611492.1, 297 aa)
- FabH, 3-oxoacyl-[acyl-carrier-protein] synthase III (COG0332; EC 2.3.1.41;EC 2.3.1.180): OXH18_RS08330 (WP_268612054.1, 333 aa)
- FabG, 3-oxoacyl-[acyl-carrier-protein] reductase (COG1028; EC 1.1.1.100): OXH18_RS05185 (WP_268611342.1, 2670 aa), OXH18_RS06930 (WP_268611748.1, 231 aa), OXH18_RS06960 (WP_268611754.1, 2858 aa), OXH18_RS07420 (WP_268611851.1, 269 aa), OXH18_RS07895 (WP_268611961.1, 252 aa), OXH18_RS09950 (WP_268612530.1, 265 aa), OXH18_RS12200 (WP_268613053.1, 254 aa), OXH18_RS12820 (WP_268607475.1, 269 aa), OXH18_RS13550 (WP_268607616.1, 291 aa), OXH18_RS14010 (WP_268607706.1, 265 aa), OXH18_RS17155 (WP_268608336.1, 260 aa), OXH18_RS17585 (WP_268608445.1, 249 aa), OXH18_RS19110 (WP_268608990.1, 264 aa), OXH18_RS21215 (WP_268609459.1, 259 aa)
- FabA, 3-hydroxymyristoyl/3-hydroxydecanoyl-[acyl carrier protein] dehydratase (COG0764; EC 4.2.1.59): OXH18_RS10065 (WP_268612580.1, 176 aa), OXH18_RS19140 (WP_268609002.1, 149 aa)
- FabI, Enoyl-[acyl-carrier-protein] reductase (COG0623; EC 1.3.1.9): OXH18_RS16840 (WP_268608265.1, 258 aa)
- FabB, 3-oxoacyl-[acyl-carrier-protein] synthase (COG0304; EC 2.3.1.41): OXH18_RS17210 (WP_268608349.1, 418 aa), OXH18_RS19125 (WP_268608996.1, 341 aa), OXH18_RS19130 (WP_268608998.1, 402 aa)
- PaaJ, Acetyl-CoA acetyltransferase (COG0183; EC 2.3.1.9): OXH18_RS08795 (WP_268612156.1, 404 aa), OXH18_RS18230 (WP_268608674.1, 393 aa)
- FadB, 3-hydroxyacyl-CoA dehydrogenase (COG1250; EC 1.1.1.35): OXH18_RS18225 (WP_268608673.1, 781 aa)
- CaiD, Enoyl-CoA hydratase/carnithine racemase (COG1024; EC 4.2.1.17;EC 4.2.1.149): OXH18_RS18225 (WP_268608673.1, 781 aa)
- CaiA, Acyl-CoA dehydrogenase (COG1960; EC 1.3.99.-): OXH18_RS13580 (WP_268607622.1, 409 aa), OXH18_RS18235 (WP_268608675.1, 813 aa)
- AcpP, Acyl carrier protein (COG0236): OXH18_RS05185 (WP_268611342.1, 2670 aa), OXH18_RS06960 (WP_268611754.1, 2858 aa), OXH18_RS17215 (WP_268608351.1, 81 aa), OXH18_RS19135 (WP_268609000.1, 85 aa), OXH18_RS23390 (WP_268609921.1, 524 aa)

Pathway or system: Fatty acids biosynthesis.
